A KEGG organism pathway
Organism: Paenibacillus nuruki (Prokaryotes > Bacteria > Bacilli > Paenibacillus)
Projected from a reference pathway through KEGG orthologs, so not all of it need apply to this organism.

Reaction sequence 1
Step 1: D-Glyceraldehyde 3-phosphate + Pyruvate <=> 1-Deoxy-D-xylulose 5-phosphate. Pyruvate + D-Glyceraldehyde 3-phosphate <=> 1-Deoxy-D-xylulose 5-phosphate + CO2 (R05636, EC 2.2.1.7). Catalysed by 1-deoxy-D-xylulose-5-phosphate synthase: dxs (AASFL403_04550).
Step 2: 1-Deoxy-D-xylulose 5-phosphate => 2-C-Methyl-D-erythritol 4-phosphate. 2-C-Methyl-D-erythritol 4-phosphate + NADP+ <=> 1-Deoxy-D-xylulose 5-phosphate + NADPH + H+ (R05688, EC 1.1.1.267). Catalysed by 1-deoxy-D-xylulose-5-phosphate reductoisomerase: AASFL403_09975.
Step 3: 2-C-Methyl-D-erythritol 4-phosphate => 4-(Cytidine 5'-diphospho)-2-C-methyl-D-erythritol. 2-C-Methyl-D-erythritol 4-phosphate + CTP <=> 4-(Cytidine 5'-diphospho)-2-C-methyl-D-erythritol + Diphosphate (R05633, EC 2.7.7.60). Catalysed by 2-C-methyl-D-erythritol 4-phosphate cytidylyltransferase: AASFL403_22335.
Step 4: 4-(Cytidine 5'-diphospho)-2-C-methyl-D-erythritol => 2-Phospho-4-(cytidine 5'-diphospho)-2-C-methyl-D-erythritol. 4-(Cytidine 5'-diphospho)-2-C-methyl-D-erythritol + ATP <=> 2-Phospho-4-(cytidine 5'-diphospho)-2-C-methyl-D-erythritol + ADP (R05634, EC 2.7.1.148). Catalysed by 4-diphosphocytidyl-2-C-methyl-D-erythritol kinase: ispE (AASFL403_18770).
Step 5: 2-Phospho-4-(cytidine 5'-diphospho)-2-C-methyl-D-erythritol => 2-C-Methyl-D-erythritol 2,4-cyclodiphosphate. 2-Phospho-4-(cytidine 5'-diphospho)-2-C-methyl-D-erythritol <=> 2-C-Methyl-D-erythritol 2,4-cyclodiphosphate + CMP (R05637, EC 4.6.1.12). Catalysed by 2-C-methyl-D-erythritol 2,4-cyclodiphosphate synthase: ispF (AASFL403_22340).
Step 6: 2-C-Methyl-D-erythritol 2,4-cyclodiphosphate => 1-Hydroxy-2-methyl-2-butenyl 4-diphosphate. 2-C-Methyl-D-erythritol 2,4-cyclodiphosphate + 2 Reduced ferredoxin <=> 1-Hydroxy-2-methyl-2-butenyl 4-diphosphate + H2O + 2 Oxidized ferredoxin (R08689, EC 1.17.7.1). Catalysed by (E)-4-hydroxy-3-methylbut-2-enyl-diphosphate synthase: ispG (AASFL403_01745). Alternatively: 1-Hydroxy-2-methyl-2-butenyl 4-diphosphate + H2O + Oxidized flavodoxin <=> 2-C-Methyl-D-erythritol 2,4-cyclodiphosphate + Reduced flavodoxin (R10859, EC 1.17.7.3). Catalysed by (E)-4-hydroxy-3-methylbut-2-enyl-diphosphate synthase: ispG.
Step 7: 1-Hydroxy-2-methyl-2-butenyl 4-diphosphate => Isopentenyl diphosphate. 1-Hydroxy-2-methyl-2-butenyl 4-diphosphate + 2 Reduced ferredoxin + 2 H+ <=> Isopentenyl diphosphate + 2 Oxidized ferredoxin + H2O (R05884, EC 1.17.7.4). Catalysed by 4-hydroxy-3-methylbut-2-en-1-yl diphosphate reductase: AASFL403_12460.
Step 8: Isopentenyl diphosphate <=> Dimethylallyl diphosphate (R01123, EC 5.3.3.2). Catalysed by isopentenyl-diphosphate Delta-isomerase: fni (AASFL403_21565).

Reaction sequence 2
Step 1: Dimethylallyl diphosphate + Isopentenyl diphosphate => Geranyl diphosphate. Dimethylallyl diphosphate + Isopentenyl diphosphate <=> Diphosphate + Geranyl diphosphate (R01658, EC 2.5.1.1). Catalysed by geranylgeranyl diphosphate synthase, type II: AASFL403_04545.
Step 2: Geranyl diphosphate + Isopentenyl diphosphate => trans,trans-Farnesyl diphosphate. Geranyl diphosphate + Isopentenyl diphosphate <=> Diphosphate + trans,trans-Farnesyl diphosphate (R02003, EC 2.5.1.10). Catalysed by geranylgeranyl diphosphate synthase, type II: AASFL403_04545.
Step 3: trans,trans-Farnesyl diphosphate + Isopentenyl diphosphate => Geranylgeranyl diphosphate. trans,trans-Farnesyl diphosphate + Isopentenyl diphosphate <=> Diphosphate + Geranylgeranyl diphosphate (R02061, EC 2.5.1.29). Catalysed by geranylgeranyl diphosphate synthase, type II: AASFL403_04545.

Further reactions
- trans-Anhydromevalonate 5-phosphate => Isopentenyl phosphate. trans-Anhydromevalonate 5-phosphate <=> Isopentenyl phosphate + CO2 (R12895, EC 4.1.1.126). Catalysed by flavin prenyltransferase: ubiX (AASFL403_04960).
- 1-Hydroxy-2-methyl-2-butenyl 4-diphosphate => Dimethylallyl diphosphate. Dimethylallyl diphosphate + 2 Oxidized ferredoxin + H2O <=> 1-Hydroxy-2-methyl-2-butenyl 4-diphosphate + 2 Reduced ferredoxin + 2 H+ (R08210, EC 1.17.7.4). Catalysed by 4-hydroxy-3-methylbut-2-en-1-yl diphosphate reductase: AASFL403_12460.
- trans,trans-Farnesyl diphosphate => di-trans,poly-cis-Undecaprenyl diphosphate. trans,trans-Farnesyl diphosphate + 8 Isopentenyl diphosphate <=> di-trans,poly-cis-Undecaprenyl diphosphate + 8 Diphosphate (R06447, EC 2.5.1.31). Catalysed by undecaprenyl diphosphate synthase: AASFL403_09985.
- trans,trans-Farnesyl diphosphate => all-trans-Heptaprenyl diphosphate. trans,trans-Farnesyl diphosphate + 4 Isopentenyl diphosphate <=> all-trans-Heptaprenyl diphosphate + 4 Diphosphate (R09247, EC 2.5.1.30). Catalysed by heptaprenyl diphosphate synthase component 1: AASFL403_04945; heptaprenyl diphosphate synthase component 2: AASFL403_04970.

Name of this pathway: Terpenoid backbone biosynthesis - Paenibacillus nuruki
KEGG pathway pnk00900
Class: Metabolism > Metabolism of terpenoids and polyketides

Terpenoids, also known as isoprenoids, are a large class of natural products consisting of isoprene (C5) units. There are two biosynthetic pathways, the mevalonate pathway and the non-mevalonate pathway or the MEP/DOXP pathway, for the terpenoid building blocks: isopentenyl diphosphate (IPP) and dimethylallyl diphosphate (DMAPP). The action of prenyltransferases then generates higher-order building blocks: geranyl diphosphate (GPP), farsenyl diphosphate (FPP), and geranylgeranyl diphosphate (GGPP), which are the precursors of monoterpenoids (C10), sesquiterpenoids (C15), and diterpenoids (C20), respectively. Condensation of these building blocks gives rise to the precursors of sterols (C30) and carotenoids (C40). The MEP/DOXP pathway is absent in higher animals and fungi, but in green plants the MEP/DOXP and mevalonate pathways co-exist in separate cellular compartments. The MEP/DOXP pathway, operating in the plastids, is responsible for the formation of essential oil monoterpenes and linalyl acetate, some sesquiterpenes, diterpenes, and carotenoids and phytol. The mevalonate pathway, operating in the cytosol, gives rise to triterpenes, sterols, and most sesquiterpenes.

Modules complete in this genome
- C10-C20 isoprenoid biosynthesis, bacteria (M00364)
- C5 isoprenoid biosynthesis, non-mevalonate pathway (M00096)
